Biosynthesis of E-series 18(S)-resolvins

Organism: Drosophila melanogaster
Source: Reactome R-DME-9018896; GO: long-chain fatty acid biosynthetic process (GO:0042759)

Inferred computationally, by protein orthology, from the curated human pathway; names of forms and residue numbers follow that pathway's proteins.

References, PMID: 28573063, 28900017, 21766791, 16112645, 28694914

Part of: Biosynthesis of EPA-derived SPMs

Steps in order:

(1) LTA4H:Zn2+ hydrolyses 5S,6S-epoxy-18(S)-HEPE to 18(S)-RvE1
Inputs: 5(S)6-epoxy-18S-HEPE + H2O
Outputs: 18(S)-RvE1
Takes place in: cytosol
Catalyst: LTA4H:Zn2+, epoxide hydrolase activity (EC 3.3.2.10)
Where:
  18(S)-RvE1 = (18S)-resolvin E1(1-)
  LTA4H:Zn2+ = complex of LTA4H (CG10602), Zn2+
References, PMID: 18437155, 21206090, 2995393
Followed by: step 2

(2) HPGD dimer oxidises 18(S)-RvE1 to 18-oxo-RvE1
Inputs: 18(S)-RvE1 + NAD
Outputs: NADH + 18-oxo-RvE1
Takes place in: cytosol
Catalyst: HPGD dimer, 15-hydroxyprostaglandin dehydrogenase (NAD+) activity (EC 1.1.1.141)
Where:
  18-oxo-RvE1 = 18-oxoresolvin E1(1-)
  HPGD dimer = complex of 2 Homologues of HPGD
  Homologues of HPGD = any of HPGD (Fbp2), HPGD (Adhr), HPGD (CG18814), HPGD (Pdh), HPGD (CG4842)
References, PMID: 16757471, 18292578

Members (6): Adhr, CG10602, CG18814, CG4842, Fbp2, Pdh